# Carbohydrate metabolism > starch metabolism > biosynthesis > starch branching enzyme

Organism: Triticum aestivum
Source: MapMan bin assignment (PLAZA 5.0)

Genes assigned to this bin (18):
- LOC123161565 (1,4-alpha-glucan-branching enzyme, chloroplastic/amyloplastic)
- LOC101290591 (1,4-alpha-glucan-branching enzyme 3, chloroplastic/amyloplastic)
- LOC123149769 (1,4-alpha-glucan-branching enzyme, chloroplastic/amyloplastic)
- LOC780587 (1,4-alpha-glucan-branching enzyme 2, chloroplastic/amyloplastic)
- LOC123045387 (1,4-alpha-glucan-branching enzyme 2, chloroplastic/amyloplastic)
- TraesCS7A03G1335200
- LOC123169852 (1,4-alpha-glucan-branching enzyme 3, chloroplastic/amyloplastic)
- TraesCS7D03G1261300
- LOC123162636 (1,4-alpha-glucan-branching enzyme 3, chloroplastic/amyloplastic)
- Sbe1
- TraesCS7B03G1269100
- LOC123045551 (1,4-alpha-glucan-branching enzyme 2, chloroplastic/amyloplastic)
- sbe1
- LOC123053226 (1,4-alpha-glucan-branching enzyme 2, chloroplastic/amyloplastic)
- LOC123168481 (1,4-alpha-glucan-branching enzyme, chloroplastic/amyloplastic)
- TraesCS7B03G1269000
- LOC123189301 (1,4-alpha-glucan-branching enzyme 2, chloroplastic/amyloplastic)
- LOC543419 (1,4-alpha-glucan-branching enzyme 2, chloroplastic/amyloplastic)

Identifier: 3.2.2.5
Parent bin: Carbohydrate metabolism > starch metabolism > biosynthesis
